Organism: Brassica rapa
Source: MapMan bin assignment (PLAZA 5.0)

Phytosiderophore biosynthesis (9):
BraA10t45162Z, BraA06t23808Z, BraA02t07018Z, BraA02t05999Z, BraA03t09568Z, BraA10t43424Z, BraA05t19117Z, BraA01t01729Z, BraA01t02886Z

Ferric cation-chelator transporter (11):
BraA10t43192Z, BraA09t35963Z, BraA08t32505Z, BraA01t03731Z, BraA01t01482Z, BraA04t17214Z, BraA03t13182Z, BraA07t30923Z, BraA06t26441Z, BraA08t34157Z, BraA03t14565Z

Coumarin biosynthesis (6):
BraA01t04039Z, BraA01t04097Z, BraA03t12981Z, BraA05t22384Z, BraA05t22461Z, BraA03t12941Z

MapMan bin: Nutrient uptake > metal homeostasis > iron > chelation-based strategy uptake
Identifier: 25.4.2.2
Parent bin: Nutrient uptake > metal homeostasis > iron
Child terms with annotated genes: Nutrient uptake > metal homeostasis > iron > chelation-based strategy uptake > phytosiderophore biosynthesis (9); Nutrient uptake > metal homeostasis > iron > chelation-based strategy uptake > ferric cation-chelator transporter (YSL) (11); Nutrient uptake > metal homeostasis > iron > chelation-based strategy uptake > iron-mobilizing coumarin biosynthesis (6)
